# Taurine and hypotaurine metabolism - Cronobacter muytjensii
KEGG pathway cmw00430
Organism: Cronobacter muytjensii (Prokaryotes > Bacteria > Enterobacteria > Cronobacter)
Genes are placed on KEGG's reference pathway by orthology. The organism may not use every step.
Class: Metabolism > Metabolism of other amino acids

Phosphate acetyltransferase-acetate kinase pathway, acetyl-CoA => acetate (module M00579, complete in this genome)
1) Acetyl-CoA <=> Acetyl phosphate. Acetyl-CoA + Orthophosphate <=> CoA + Acetyl phosphate (R00230, EC 2.3.1.8). Catalysed by phosphate acetyltransferase: AFK63_04565.
2) Acetyl phosphate <=> Acetate. ATP + Acetate <=> ADP + Acetyl phosphate (R00315, EC 2.7.2.1). Catalysed by acetate kinase: AFK63_04570.

Further reactions
  Taurine => 5-L-Glutamyl-taurine. (5-L-Glutamyl)-peptide + Taurine <=> Peptide + 5-L-Glutamyl-taurine (R01687, EC 2.3.2.2). Catalysed by gamma-glutamyltranspeptidase / glutathione hydrolase: ggt (AFK63_19830).
  Taurine => Aminoacetaldehyde + Sulfite. Taurine + 2-Oxoglutarate + Oxygen <=> Sulfite + Aminoacetaldehyde + Succinate + CO2 (R05320, EC 1.14.11.17). Catalysed by taurine dioxygenase: tauD (AFK63_13925).

Modules complete in this genome
  Phosphate acetyltransferase-acetate kinase pathway, acetyl-CoA => acetate (M00579)
